Glycogen metabolism in Olpidium bornovanus

Class: Glycan biosynthesis. Proteins placed by automatic annotation (unreviewed entries).

Other members. Genes: BJ554DRAFT_3501 (A0A8H8A181)
